IMP biosynthesis via salvage pathway in Mycobacterium lepromatosis

Class: Purine metabolism. Proteins placed by automatic annotation (unreviewed entries).

Sub-pathway: IMP from hypoxanthine
Step 1 of 1: hypoxanthine phosphoribosyltransferase (EC 2.4.2.8). Genes: hpt (MLPM_0214, A0A0F4ESK6)
  GMP + diphosphate = guanine + 5-phospho-alpha-D-ribose 1-diphosphate [RHEA:25424]
  IMP + diphosphate = hypoxanthine + 5-phospho-alpha-D-ribose 1-diphosphate [RHEA:17973]
